Organism: Cryptococcus floricola. Proteins placed by automatic annotation (unreviewed entries).

Sub-pathway: glycerone phosphate from glycerol (oxidative route)
Step 2 of 2: glycerone kinase (EC 2.7.1.29); triokinase (EC 2.7.1.28). Genes: B9479_006017 (A0A5D3AP94), B9479_001680 (A0A5D3B3P9)
  dihydroxyacetone + ATP = dihydroxyacetone phosphate + ADP + H(+) [RHEA:15773]
  D-glyceraldehyde + ATP = D-glyceraldehyde 3-phosphate + ADP + H(+) [RHEA:13941]

Pathway: glycerol fermentation (polyol metabolism) in Cryptococcus floricola.
